Protein glycosylation in Penicillium griseofulvum

Class: Protein modification. Proteins placed by automatic annotation (unreviewed entries).

Member: UDP-N-acetylglucosamine--dolichyl-phosphate N-acetylglucosaminephosphotransferase (EC 2.7.8.15). Genes: PGRI_051090 (A0A135LB95)
  a di-trans,poly-cis-dolichyl phosphate + UDP-N-acetyl-alpha-D-glucosamine = an N-acetyl-alpha-D-glucosaminyl-diphospho-di-trans,poly-cis-dolichol + UMP [RHEA:13289]
Member: dolichyl-phosphate-mannose--protein mannosyltransferase (EC 2.4.1.109). Genes: PGRI_014600 (A0A135LFA2)
  a di-trans,poly-cis-dolichyl beta-D-mannosyl phosphate + L-seryl-[protein] = 3-O-(alpha-D-mannosyl)-L-seryl-[protein] + a di-trans,poly-cis-dolichyl phosphate + H(+) [RHEA:17377]
  a di-trans,poly-cis-dolichyl beta-D-mannosyl phosphate + L-threonyl-[protein] = 3-O-(alpha-D-mannosyl)-L-threonyl-[protein] + a di-trans,poly-cis-dolichyl phosphate + H(+) [RHEA:53396]
Member: dolichyl-phosphate beta-D-mannosyltransferase (EC 2.4.1.83). Genes: PGRI_028210 (A0A135LIZ4)
  a di-trans,poly-cis-dolichyl phosphate + GDP-alpha-D-mannose = a di-trans,poly-cis-dolichyl beta-D-mannosyl phosphate + GDP [RHEA:21184]
Member: dolichyl-diphosphooligosaccharide--protein glycotransferase (EC 2.4.99.18). Genes: PGRI_014520 (A0A135LF33)
  a di-trans,poly-cis-dolichyl diphosphooligosaccharide + L-asparaginyl-[protein] = N(4)-(oligosaccharide-(1->4)-N-acetyl-beta-D-glucosaminyl-(1->4)-N-acetyl-beta-D-glucosaminyl)-L-asparaginyl-[protein] + a di-trans,poly-cis-dolichyl diphosphate + H(+) [RHEA:22980]
Member: GDP-Man:Man1GlcNAc2-PP-dolichol alpha-1,3-mannosyltransferase (EC 2.4.1.132); GDP-Man:Man2GlcNAc2-PP-dolichol alpha-1,6-mannosyltransferase (EC 2.4.1.257). Genes: PGRI_012140 (A0A135LEF5)
  a beta-D-Man-(1->4)-beta-D-GlcNAc-(1->4)-alpha-D-GlcNAc-diphospho-di-trans,poly-cis-dolichol + GDP-alpha-D-mannose = an alpha-D-Man-(1->3)-beta-D-Man-(1->4)-beta-D-GlcNAc-(1->4)-alpha-D-GlcNAc-diphospho-di-trans,poly-cis-dolichol + GDP + H(+) [RHEA:29515]
  an alpha-D-Man-(1->3)-beta-D-Man-(1->4)-beta-D-GlcNAc-(1->4)-alpha-D-GlcNAc-diphospho-di-trans,poly-cis-dolichol + GDP-alpha-D-mannose = an alpha-D-Man-(1->3)-[alpha-D-Man-(1->6)]-beta-D-Man-(1->4)-beta-D-GlcNAc-(1->4)-alpha-D-GlcNAc-diphospho-di-trans,poly-cis-dolichol + GDP + H(+) [RHEA:29519]
Member: GDP-Man:Man3GlcNAc2-PP-dolichol alpha-1,2-mannosyltransferase (EC 2.4.1.131). Genes: PGRI_042100 (A0A135L8K7)
  an alpha-D-Man-(1->3)-[alpha-D-Man-(1->6)]-beta-D-Man-(1->4)-beta-D-GlcNAc-(1->4)-alpha-D-GlcNAc-diphospho-di-trans,poly-cis-dolichol + 2 GDP-alpha-D-mannose = an alpha-D-Man-(1->2)-alpha-D-Man-(1->2)-alpha-D-Man-(1->3)-[alpha-D-Man-(1->6)]-beta-D-Man-(1->4)-beta-D-GlcNAc-(1->4)-alpha-D-GlcNAc-diphospho-di-trans,poly-cis-dolichol + 2 GDP + 2 H(+) [RHEA:29523]
Member: dolichyl-P-Man:Man5GlcNAc2-PP-dolichol alpha-1,3-mannosyltransferase (EC 2.4.1.258). Genes: PGRI_012840 (A0A135LEM2)
  an alpha-D-Man-(1->2)-alpha-D-Man-(1->2)-alpha-D-Man-(1->3)-[alpha-D-Man-(1->6)]-beta-D-Man-(1->4)-beta-D-GlcNAc-(1->4)-alpha-D-GlcNAc-diphospho-di-trans,poly-cis-dolichol + a di-trans,poly-cis-dolichyl beta-D-mannosyl phosphate = an alpha-D-Man-(1->2)-alpha-D-Man-(1->2)-alpha-D-Man-(1->3)-[alpha-D-Man-(1->3)-alpha-D-Man-(1->6)]-beta-D-Man-(1->4)-beta-D-GlcNAc-(1->4)-alpha-D-GlcNAc-diphospho-di-trans,poly-cis-dolichol + a di-trans,poly-cis-dolichyl phosphate + H(+) [RHEA:29527]
Member: dolichyl-P-Man:Man7GlcNAc2-PP-dolichol alpha-1,6-mannosyltransferase (EC 2.4.1.260). Genes: PGRI_001780 (A0A135LVX7)
  an alpha-D-Man-(1->2)-alpha-D-Man-(1->2)-alpha-D-Man-(1->3)-[alpha-D-Man-(1->2)-alpha-D-Man-(1->3)-alpha-D-Man-(1->6)]-beta-D-Man-(1->4)-beta-D-GlcNAc-(1->4)-alpha-D-GlcNAc-diphospho-di-trans,poly-cis-dolichol + a di-trans,poly-cis-dolichyl beta-D-mannosyl phosphate = an alpha-D-Man-(1->2)-alpha-D-Man-(1->2)-alpha-D-Man-(1->3)-[alpha-D-Man-(1->2)-alpha-D-Man-(1->3)-[alpha-D-Man-(1->6)]-alpha-D-Man-(1->6)]-beta-D-Man-(1->4)-beta-D-GlcNAc-(1->4)-alpha-D-GlcNAc-diphospho-di-trans,poly-cis-dolichol + a di-trans,poly-cis-dolichyl phosphate + H(+) [RHEA:29535]
Member: dolichyl-P-Glc:Glc2Man9GlcNAc2-PP-dolichol alpha-1,2-glucosyltransferase (EC 2.4.1.256). Genes: PGRI_050940 (A0A135LB85)
  an alpha-D-Glc-(1->3)-alpha-D-Glc-(1->3)-alpha-D-Man-(1->2)-alpha-D-Man-(1->2)-alpha-D-Man-(1->3)-[alpha-D-Man-(1->2)-alpha-D-Man-(1->3)-[alpha-D-Man-(1->2)-alpha-D-Man-(1->6)]-alpha-D-Man-(1->6)]-beta-D-Man-(1->4)-beta-D-GlcNAc-(1->4)-alpha-D-GlcNAc-diphospho-di-trans,poly-cis-dolichol + a di-trans,poly-cis-dolichyl beta-D-glucosyl phosphate = a alpha-D-Glc-(1->2)-alpha-D-Glc-(1->3)-alpha-D-Glc-(1->3)-alpha-D-Man-(1->2)-alpha-D-Man-(1->2)-alpha-D-Man-(1->3)-[alpha-D-Man-(1->2)-alpha-D-Man-(1->3)-[alpha-D-Man-(1->2)-alpha-D-Man-(1->6)]-alpha-D-Man-(1->6)]-beta-D-Man-(1->4)-beta-D-GlcNAc-(1->4)-alpha-D-GlcNAc-diphospho-di-trans,poly-cis-dolichol + a di-trans,poly-cis-dolichyl phosphate + H(+) [RHEA:29543]
Member: dolichyl-P-Glc:Glc1Man9GlcNAc2-PP-dolichol alpha-1,3-glucosyltransferase (EC 2.4.1.265). Genes: PGRI_079560 (A0A135LUR1)
  an alpha-D-Glc-(1->3)-alpha-D-Man-(1->2)-alpha-D-Man-(1->2)-alpha-D-Man-(1->3)-[alpha-D-Man-(1->2)-alpha-D-Man-(1->3)-[alpha-D-Man-(1->2)-alpha-D-Man-(1->6)]-alpha-D-Man-(1->6)]-beta-D-Man-(1->4)-beta-D-GlcNAc-(1->4)-alpha-D-GlcNAc-diphospho-di-trans,poly-cis-dolichol + a di-trans,poly-cis-dolichyl beta-D-glucosyl phosphate = an alpha-D-Glc-(1->3)-alpha-D-Glc-(1->3)-alpha-D-Man-(1->2)-alpha-D-Man-(1->2)-alpha-D-Man-(1->3)-[alpha-D-Man-(1->2)-alpha-D-Man-(1->3)-[alpha-D-Man-(1->2)-alpha-D-Man-(1->6)]-alpha-D-Man-(1->6)]-beta-D-Man-(1->4)-beta-D-GlcNAc-(1->4)-alpha-D-GlcNAc-diphospho-di-trans,poly-cis-dolichol + a di-trans,poly-cis-dolichyl phosphate + H(+) [RHEA:31307]
Member: ditrans,polycis-polyprenyl diphosphate synthase [(2E,6E)-farnesyl diphosphate specific] (EC 2.5.1.87). Genes: PGRI_090780 (A0A135LRT7)
  n isopentenyl diphosphate + (2E,6E)-farnesyl diphosphate = a di-trans,poly-cis-polyprenyl diphosphate + n diphosphate [RHEA:53008]
Member: dolichyl-phosphate-mannose--protein mannosyltransferase (EC 2.4.1.109). Genes: PGRI_046180 (A0A135L9U5), PGRI_063300 (A0A135LKH1)
  a di-trans,poly-cis-dolichyl beta-D-mannosyl phosphate + L-threonyl-[protein] = 3-O-(alpha-D-mannosyl)-L-threonyl-[protein] + a di-trans,poly-cis-dolichyl phosphate + H(+) [RHEA:53396]
  a di-trans,poly-cis-dolichyl beta-D-mannosyl phosphate + L-seryl-[protein] = 3-O-(alpha-D-mannosyl)-L-seryl-[protein] + a di-trans,poly-cis-dolichyl phosphate + H(+) [RHEA:17377]
Member: mannosyl-oligosaccharide 1,2-alpha-mannosidase (EC 3.2.1.113). Genes: PGRI_042470 (A0A135L8P6), PGRI_043890 (A0A135LNT4)
  N(4)-(alpha-D-Man-(1->2)-alpha-D-Man-(1->2)-alpha-D-Man-(1->3)-[alpha-D-Man-(1->2)-alpha-D-Man-(1->3)-[alpha-D-Man-(1->2)-alpha-D-Man-(1->6)]-alpha-D-Man-(1->6)]-beta-D-Man-(1->4)-beta-D-GlcNAc-(1->4)-beta-D-GlcNAc)-L-asparaginyl-[protein] (N-glucan mannose isomer 9A1,2,3B1,2,3) + 4 H2O = N(4)-(alpha-D-Man-(1->3)-[alpha-D-Man-(1->3)-[alpha-D-Man-(1->6)]-alpha-D-Man-(1->6)]-beta-D-Man-(1->4)-beta-D-GlcNAc-(1->4)-beta-D-GlcNAc)-L-asparaginyl-[protein] (N-glucan mannose isomer 5A1,2) + 4 beta-D-mannose [RHEA:56008]
  N(4)-(alpha-D-Man-(1->2)-alpha-D-Man-(1->2)-alpha-D-Man-(1->3)-[alpha-D-Man-(1->3)-[alpha-D-Man-(1->2)-alpha-D-Man-(1->6)]-alpha-D-Man-(1->6)]-beta-D-Man-(1->4)-beta-D-GlcNAc-(1->4)-beta-D-GlcNAc)-L-asparaginyl-[protein] (N-glucan mannose isomer 8A1,2,3B1,3) + 3 H2O = N(4)-(alpha-D-Man-(1->3)-[alpha-D-Man-(1->3)-[alpha-D-Man-(1->6)]-alpha-D-Man-(1->6)]-beta-D-Man-(1->4)-beta-D-GlcNAc-(1->4)-beta-D-GlcNAc)-L-asparaginyl-[protein] (N-glucan mannose isomer 5A1,2) + 3 beta-D-mannose [RHEA:56028]
Member: polyprenal reductase (EC 1.3.1.94). Genes: PGRI_037700 (A0A135LDH8)
  a di-trans,poly-cis-dolichal + NADP(+) = a di-trans,poly-cis-polyprenal + NADPH + H(+) [RHEA:80727]
Other members. Genes: PGRI_050500 (A0A135LB62), PGRI_038070 (A0A135LDK2), PGRI_018000 (A0A135LG92), PGRI_026080 (A0A135LIH1), PGRI_056860 (A0A135LLB3), PGRI_044740 (A0A135LP15), PGRI_066010 (A0A135LQ56), PGRI_092880 (A0A135LSF8), PGRI_000900 (A0A135LVP2), PGRI_007100 (A0A135LXH1), PGRI_009440 (A0A135LY48), PGRI_076550 (A0A135M011)
